Fluorobenzoate degradation - Leclercia sp. W17
KEGG pathway lee00364
Organism: Leclercia sp. W17 (Prokaryotes > Bacteria > Enterobacteria > Leclercia)
The steps and any description are KEGG's general ones. This genome's genes are matched to them by orthology.
Class: Metabolism > Xenobiotics biodegradation and metabolism

Reactions
3-Fluorocatechol => 2-Fluoro-cis,cis-muconate. 3-Fluorocatechol + Oxygen <=> 2-Fluoro-cis,cis-muconate (R08114, EC 1.13.11.1). Catalysed by catechol 1,2-dioxygenase: catA (DVA44_09700).
5-Fluoromuconolactone => 2-Maleylacetate. 5-Fluoromuconolactone + H2O <=> 2-Maleylacetate + Hydrofluoric acid (R08120, EC 3.1.1.45). Catalysed by carboxymethylenebutenolidase: DVA44_22625.
4-Fluorocatechol => 3-Fluoro-cis,cis-muconate. 4-Fluorocatechol + Oxygen <=> 3-Fluoro-cis,cis-muconate (R08115, EC 1.13.11.1). Catalysed by catechol 1,2-dioxygenase: catA.
3-Fluoro-cis,cis-muconate <=> 4-Fluoromuconolactone (R08116, EC 5.5.1.1). Catalysed by muconate cycloisomerase: DVA44_09690.
4-Fluoromuconolactone => 2-Maleylacetate. 4-Fluoromuconolactone + H2O <=> 2-Maleylacetate + Hydrofluoric acid (R08121, EC 3.1.1.45). Catalysed by carboxymethylenebutenolidase: DVA44_22625.
